A KEGG organism pathway
Organism: Dasypus novemcinctus (nine-banded armadillo) (Eukaryotes > Animals > Mammals > other Eutheria)
Genes are placed on KEGG's reference pathway by orthology. The organism may not use every step.

[Interactions and regulation (reference wiring, genes placed by orthology)]
BGC 945 inhibits TYMS.
Plevitrexed (INN) inhibits TYMS.
Talotrexin ammonium (USAN) inhibits DHFR.
Trimetrexate (USAN/INN) inhibits DHFR.
CHUK/IKBKB/IKBKG indirectly activates NFKB1/RELA.
NFKB1/RELA induces expression of TNF, IL1B and IL6/101429481 [IL6].

[Genes]
DHFR (101434844): dihydrofolate reductase [K00287; EC 1.5.1.3]
MTR (101433406): methionine synthase [K00548; EC 2.1.1.13]
TYMS (101445647): thymidylate synthase isoform X1 [K00560; EC 2.1.1.45]
SHMT1 (101410937): serine hydroxymethyltransferase, cytosolic [K00600; EC 2.1.2.1]
SHMT2 (101447742): serine hydroxymethyltransferase, mitochondrial [K00600; EC 2.1.2.1]
ATIC (101428227): bifunctional purine biosynthesis protein PURH isoform X1 [K00602; EC 2.1.2.3, 3.5.4.10]
GGH (101445199): gamma-glutamyl hydrolase [K01307; EC 3.4.19.9]
FPGS (101427831): folylpolyglutamate synthase, mitochondrial isoform X1 [K01930; EC 6.3.2.17]
NFKB1 (101437556): LOW QUALITY PROTEIN: nuclear factor NF-kappa-B p105 subunit [K02580]
TNF (101420445): tumor necrosis factor [K03156]
CHUK (101429772): inhibitor of nuclear factor kappa-B kinase subunit alpha isoform X1 [K04467; EC 2.7.11.10]
IL1B (101445167): interleukin-1 beta [K04519]
RELA (101417885): transcription factor p65 [K04735]
101429481: interleukin 6 [K05405]
IL6 (101443963): interleukin-6 [K05405]
ABCC1 (101413455): ATP-binding cassette, subfamily C (CFTR/MRP), member 1 [K05665; EC 7.6.2.3]
ABCC2 (101434436): canalicular multispecific organic anion transporter 1 isoform X1 [K05666]
ABCC3 (101412516): LOW QUALITY PROTEIN: canalicular multispecific organic anion transporter 2 [K05667]
ABCC5 (101437304): ATP-binding cassette, subfamily C (CFTR/MRP), member 5 [K05668]
ABCC4 (101446956): LOW QUALITY PROTEIN: multidrug resistance-associated protein 4 [K05673]
ABCG2 (101416446): ATP-binding cassette sub-family G member 2 [K05681]
IKBKB (101411204): inhibitor of nuclear factor kappa-B kinase subunit beta isoform X1 [K07209; EC 2.7.11.10]
IKBKG (101439489): NF-kappa-B essential modulator isoform X1 [K07210]
GART (101434283): trifunctional purine biosynthetic protein adenosine-3 isoform X2 [K11787; EC 6.3.4.13, 2.1.2.2, 6.3.3.1]
101418447: folate receptor [K13649]
101418894: folate receptor [K13649]
101420076: folate receptor [K13649]
SLC19A1 (101426614): solute carrier family 19 (folate transporter), member 1 [K14609]
SLC46A1 (101440792): MFS transporter, PCFT/HCP family, solute carrier family 46 (folate transporter), member 1 [K14613]
MTHFR (101428504): methylenetetrahydrofolate reductase (NADPH) [K25004; EC 1.5.1.53]

This pathway is Antifolate resistance - Dasypus novemcinctus (nine-banded armadillo).
KEGG pathway dnm01523
Class: Human Diseases > Drug resistance: antineoplastic

Since the 1940s, antifolates have played a pivotal role in drug treatment of malignant, microbial, parasitic and chronic inflammatory diseases. The molecular basis of the anti-proliferative activity of antifolates relies on inhibition of key enzymes in folate metabolism, which results in disruption of purine and thymidylate biosynthesis, inhibition of DNA replication and cell death. The anti-inflammatory properties of antifolate have been most strongly related to its ability to block the release of pro-inflammatory cytokines such as tumour necrosis factor (TNF)-alpha or interleukin (IL)-1beta. Cells may develop resistance to an antifolate drug by virtue of impaired drug transport into cells, augmented drug export, impaired activation of antifolates through polyglutamylation, augmented hydrolysis of antifolate polyglutamates, increased expression and mutation of target enzymes, and the augmentation of cellular tetrahydrofolate-cofactor pools in cells.

[Related pathways]
Purine metabolism; One carbon pool by folate; NF-kappa B signaling pathway; Endocytosis
